Tetrahydrofolate interconversion in Rufibacter radiotolerans

Class: One-carbon metabolism. Proteins placed by automatic annotation (unreviewed entries).

Member: glycine hydroxymethyltransferase (EC 2.1.2.1). Genes: glyA (TH63_17970, A0A0H4VTH5)
  (6R)-5,10-methylene-5,6,7,8-tetrahydrofolate + glycine + H2O = (6S)-5,6,7,8-tetrahydrofolate + L-serine [RHEA:15481]
Member: methylenetetrahydrofolate reductase (NADH) (EC 1.5.1.54); methylenetetrahydrofolate reductase [NAD(P)H] (EC 1.5.1.20). Genes: TH63_14245 (A0A0H4W7W0)
  (6S)-5-methyl-5,6,7,8-tetrahydrofolate + NAD(+) = (6R)-5,10-methylene-5,6,7,8-tetrahydrofolate + NADH + H(+) [RHEA:19821]
Member: methenyltetrahydrofolate cyclohydrolase (EC 3.5.4.9); methylenetetrahydrofolate dehydrogenase (NADP(+)) (EC 1.5.1.5). Genes: folD (TH63_06315, A0A0H4W4I9)
  (6R)-5,10-methenyltetrahydrofolate + H2O = (6R)-10-formyltetrahydrofolate + H(+) [RHEA:23700]
  (6R)-5,10-methylene-5,6,7,8-tetrahydrofolate + NADP(+) = (6R)-5,10-methenyltetrahydrofolate + NADPH [RHEA:22812]
